# Achromobacter aegrifaciens L3024

Carbohydrate-active enzymes of this genome, by CAZy family (locus or protein name [GenBank protein]).
Taxonomy ID: 1287736
Lineage: cellular organisms; Bacteria; Pseudomonadati; Pseudomonadota; Betaproteobacteria; Burkholderiales; Alcaligenaceae; Achromobacter
Glycoside Hydrolases (GH) in 28 proteins; GlycosylTransferases (GT) in 48 proteins; Polysaccharide Lyases (PL) in 1 proteins; Carbohydrate Esterases (CE) in 4 proteins; Carbohydrate-Binding Modules (CBM) in 7 proteins

GH3 (1): RA224_11190 (NagZ) [WLW63954.1]
GH13 (3): RA224_16945 (fragment) [WLW58939.1]; RA224_16940 (TreS) [WLW58938.1]; RA224_16915 (TreY) [WLW65033.1]
GH15 (1): RA224_15795 [WLW64838.1]
GH23 (5): RA224_07010 [WLW63162.1]; RA224_30935 [WLW61582.1]; RA224_17150 [WLW58975.1]; RA224_02675 [WLW62341.1]; RA224_21640 [WLW59823.1]
GH23+CBM50+CBM50 (1): RA224_28915 [WLW61194.1]
GH31 (1): RA224_28300 [WLW61091.1]
GH73 (2): RA224_13065 [WLW64316.1]; RA224_19080 (FlgJ) [WLW59341.1]
GH77 (1): RA224_16920 (MalQ) [WLW58934.1]
GH102 (1): RA224_01720 [WLW62158.1]
GH103 (3): RA224_24420 [WLW60346.1]; RA224_11735 [WLW64062.1]; RA224_24165 (MltB) [WLW60297.1]
GH108 (1): RA224_13075 [WLW64318.1]
GHnc (4): RA224_09425 [WLW63622.1]; RA224_10975 [WLW63912.1]; RA224_30610 [WLW61517.1]; RA224_18695 (MltG) [WLW59266.1]
GT2 (10): RA224_28845 [WLW61182.1]; RA224_10650 [WLW63853.1]; RA224_21135 (PgaC) [WLW59730.1]; RA224_22740 [WLW60027.1]; RA224_21020 [WLW59707.1]; RA224_27615 [WLW60957.1]; RA224_31140 [WLW61621.1]; RA224_09065 [WLW63557.1]; RA224_31200 [WLW61632.1]; RA224_10635 [WLW63850.1]
GT2+GTnc (1): RA224_31185 [WLW61630.1]
GT4 (17): RA224_22725 [WLW60024.1]; RA224_30890 [WLW61573.1]; RA224_01065 [WLW62032.1]; RA224_31180 [WLW61629.1]; RA224_04655 [WLW62720.1]; RA224_03975 [WLW62591.1]; RA224_22735 [WLW60026.1]; RA224_30990 [WLW61593.1]; RA224_01335 [WLW62083.1]; RA224_22750 [WLW60029.1]; RA224_08940 [WLW63532.1]; RA224_10625 [WLW63848.1]; RA224_04670 [WLW62723.1]; RA224_01090 [WLW62037.1]; RA224_10640 [WLW63851.1]; RA224_04665 [WLW62722.1]; RA224_04675 [WLW62724.1]
GT5 (1): RA224_16950 (GlgA) [WLW58940.1]
GT9 (2): RA224_31295 (WaaC) [WLW61650.1]; RA224_22710 [WLW60021.1]
GT19 (1): RA224_18800 (LpxB) [WLW59285.1]
GT28 (1): RA224_28435 (MurG) [WLW61116.1]
GT30 (1): RA224_31290 [WLW61649.1]
GT41 (1): RA224_19540 [WLW59424.1]
GT51 (4): RA224_31520 [WLW61690.1]; RA224_12470 (PbpC) [WLW64199.1]; RA224_21155 [WLW59734.1]; RA224_02735 (MtgA) [WLW62352.1]
GT73 (2): RA224_22560 [WLW59997.1]; RA224_01330 [WLW62082.1]
GT104 (1): RA224_10890 (EarP) [WLW63896.1]
GT119 (2): RA224_30675 (RodA) [WLW61530.1]; RA224_28440 (FtsW) [WLW61117.1]
GT121 (1): RA224_31305 [WLW61652.1]
GTnc (2): RA224_31190 [WLW61631.1]; RA224_24395 [WLW60341.1]
PL1 (1): RA224_01120 [WLW62043.1]
CE4 (2): RA224_25805 [WLW60613.1]; RA224_24625 (PuuE) [WLW60385.1]
CE4+GH153 (1): RA224_21130 (PgaB) [WLW59729.1]
CE11 (1): RA224_28405 (LpxC) [WLW61110.1]
CBM48+GH13 (3): RA224_16930 (GlgX) [WLW58936.1]; RA224_16935 (GlgB) [WLW58937.1]; RA224_16925 (TreZ) [WLW58935.1]
CBM50 (3): RA224_03355 (LysM) [WLW62472.1]; RA224_16070 [WLW64891.1]; RA224_06295 [WLW64962.1]